Fructose and mannose metabolism in Curvibacter gracilis ATCC BAA 807
Subsystem of AGORA2 Curvibacter gracilis ATCC BAA 807, a genome-scale metabolic model of Curvibacter gracilis ATCC BAA 807, version 2.01. It holds 7 reactions and 9 genes.

1. D-Fructose 1-Phosphate D-Glyceraldehyde-3-Phosphate-Lyase (FBA2), EC 4.1.2.13
   D-Fructose 1-phosphate <-> Dihydroxyacetone phosphate + D-Glyceraldehyde  (cytosol)
   Genes: L880_RS0120450

2. GDP-L-Fucose Synthase (GFUCS), EC 1.1.1.271
   GDP-4-dehydro-6-deoxy-alpha-D-mannose(2-) + H+ + NADPH -> GDP-L-fucose(2-) + NADP+  (cytosol)
   Genes: L880_RS0123905 or L880_RS0123725

3. Hexokinase (D-Fructose:ATP) (HEX7), EC 2.7.1.1, 2.7.1.4
   ATP + D-Fructose -> ADP + D-Fructose 6-phosphate + H+  (cytosol)
   Genes: L880_RS32270

4. D-Fructose-6-phosphate D-erythrose-4-phosphate-lyase (F6PE4PL), EC 4.1.2.22
   D-Fructose 6-phosphate + phosphate -> Acetyl phosphate + D-Erythrose 4-phosphate + H2O  (cytosol)
   Genes: L880_RS0102350

5. Mannose-6-Phosphate Isomerase (MAN6PI), EC 5.3.1.8
   D-Mannose 6-phosphate <-> D-Fructose 6-phosphate  (cytosol)
   Genes: L880_RS0113480 or L880_RS0113420 or L880_RS0128725

6. Mannose-1-Phosphate Guanylyltransferase (GDP) (MAN1PT2), EC 2.7.7.22
   GDP + H+ + D-Mannose 1-phosphate -> GDP-alpha-D-mannose(2-) + phosphate  (cytosol)
   Genes: L880_RS0128725

7. Phosphomannomutase (PMANM), EC 5.4.2.8
   D-Mannose 1-phosphate <-> D-Mannose 6-phosphate  (cytosol)
   Genes: L880_RS0119330

Genes: L880_RS0102350, L880_RS0120450, L880_RS0123905, L880_RS0123725, L880_RS32270, L880_RS0128725, L880_RS0113480, L880_RS0113420, L880_RS0119330